# Protein biosynthesis > translation initiation > Pre-Initiation Complex (PIC) module > eIF2 Met-tRNA binding factor activity > eIF2-GDP recycling complex (eIF2B) > component eIF2B-gamma

Organism: Erigeron canadensis
Source: MapMan bin assignment (PLAZA 5.0)

Genes assigned to this bin (1):
- ECA238G4724

Identifier: 17.4.1.2.3.3
Parent bin: Protein biosynthesis > translation initiation > Pre-Initiation Complex (PIC) module > eIF2 Met-tRNA binding factor activity > eIF2-GDP recycling complex (eIF2B)
